Organism: Weeksella virosa DSM 16922, genome GCF_000189415.1 (Bacteroidota); 33 of 33 orthologous groups of one pathway present.

- RplA, Ribosomal protein L1 (COG0081): WEEVI_RS03670 (WP_013597829.1, 231 aa)
- RplB, Ribosomal protein L2 (COG0090): WEEVI_RS07085 (WP_013598466.1, 274 aa)
- RplC, Ribosomal protein L3 (COG0087): WEEVI_RS07070 (WP_013598463.1, 209 aa)
- RplD, Ribosomal protein L4 (COG0088): WEEVI_RS07075 (WP_013598464.1, 209 aa)
- RplE, Ribosomal protein L5 (COG0094): WEEVI_RS07130 (WP_174254462.1, 187 aa)
- RplF, Ribosomal protein L6P/L9E (COG0097): WEEVI_RS07170 (WP_013598483.1, 181 aa)
- RplI, Ribosomal protein L9 (COG0359): WEEVI_RS08145 (WP_013598673.1, 216 aa)
- RplJ, Ribosomal protein L10 (COG0244): WEEVI_RS03665 (WP_013597828.1, 172 aa)
- RplK, Ribosomal protein L11 (COG0080): WEEVI_RS03675 (WP_013597830.1, 146 aa)
- RplL, Ribosomal protein L7/L12 (COG0222): WEEVI_RS03660 (WP_013597827.1, 122 aa)
- RplM, Ribosomal protein L13 (COG0102): WEEVI_RS07915 (WP_013598627.1, 151 aa)
- RplN, Ribosomal protein L14 (COG0093): WEEVI_RS07120 (WP_013598473.1, 122 aa)
- RplO, Ribosomal protein L15 (COG0200): WEEVI_RS07190 (WP_013598487.1, 152 aa)
- RplP, Ribosomal protein L16/L10AE (COG0197): WEEVI_RS07105 (WP_013598470.1, 139 aa)
- RplQ, Ribosomal protein L17 (COG0203): WEEVI_RS07225 (WP_013598495.1, 183 aa)
- RplR, Ribosomal protein L18 (COG0256): WEEVI_RS07175 (WP_013598484.1, 116 aa)
- RplS, Ribosomal protein L19 (COG0335): WEEVI_RS01895 (WP_013597487.1, 116 aa)
- RplT, Ribosomal protein L20 (COG0292): WEEVI_RS06515 (WP_013598362.1, 114 aa)
- RplU, Ribosomal protein L21 (COG0261): WEEVI_RS05755 (WP_041942100.1, 119 aa)
- RplV, Ribosomal protein L22 (COG0091): WEEVI_RS07095 (WP_013598468.1, 139 aa)
- RplW, Ribosomal protein L23 (COG0089): WEEVI_RS07080 (WP_013598465.1, 94 aa)
- RplX, Ribosomal protein L24 (COG0198): WEEVI_RS07125 (WP_013598474.1, 104 aa)
- RplY, Ribosomal protein L25 (general stress protein Ctc) (COG1825): WEEVI_RS04525 (WP_013597983.1, 206 aa)
- RpmA, Ribosomal protein L27 (COG0211): WEEVI_RS05750 (WP_013598215.1, 85 aa)
- RpmB, Ribosomal protein L28 (COG0227): WEEVI_RS07590 (WP_013598566.1, 78 aa)
- RpmC, Ribosomal protein L29 (COG0255): WEEVI_RS07110 (WP_013598471.1, 64 aa)
- RpmD, Ribosomal protein L30/L7E (COG1841): WEEVI_RS07185 (WP_013598486.1, 59 aa)
- RpmE, Ribosomal protein L31 (COG0254): WEEVI_RS02010 (WP_013597505.1, 85 aa)
- RpmF, Ribosomal protein L32 (COG0333): WEEVI_RS07465 (WP_013598540.1, 65 aa)
- RpmG, Ribosomal protein L33 (COG0267): WEEVI_RS07595 (WP_013598567.1, 60 aa)
- RpmH, Ribosomal protein L34 (COG0230): WEEVI_RS11160 (WP_013598444.1, 51 aa)
- RpmI, Ribosomal protein L35 (COG0291): WEEVI_RS06510 (WP_013598361.1, 65 aa)
- RpmJ, Ribosomal protein L36 (COG0257): WEEVI_RS11165 (WP_013598490.1, 38 aa)

Pathway or system: Ribosome 50S subunit.
